L-serine degradation in Candidatus Gallimonas merdigallinarum
Subsystem of Gallimonas_merdigallinarum_corn_gapFilled_adapted (ParkinsonLab/Chicken_microbiome), a genome-scale metabolic model of Candidatus Gallimonas merdigallinarum. It holds 3 reactions and 1 gene.

1. L-serine ammonia-lyase (rxn00165_c0), EC 4.3.1.19, 4.2.1.16
   L-Serine => Pyruvate + NH3  (cytosol)
   Genes: k141_73_198_1382

2. L-Serine hydro-lyase (deaminating) (rxn00426_c0), EC 4.3.1.17, 4.2.1.13
   L-Serine <=> H2O + Dehydroalanine  (cytosol)
   Genes: k141_73_198_1382

3. 2-Aminoacrylate aminohydrolase (rxn14245_c0), EC 4.3.1.17, 4.2.1.13
   H2O + Dehydroalanine => Pyruvate + NH3  (cytosol)
   Genes: k141_73_198_1382